Organism: Ovis aries

Receptors in cell-cell communication lists:
FAS: listed by ConnectomeDB2025; inferred from the human pair; PMID 10706119
SDC1: listed by ConnectomeDB2025; inferred from the human pair; PMID 15846369
TNFRSF13B: listed by ConnectomeDB2025; inferred from the human pair; PMID 10956646
TNFRSF17: listed by ConnectomeDB2025; inferred from the human pair; PMID 10973284, 14764606, 15846369, 30819903
TNFRSF1A: listed by ConnectomeDB2025; inferred from the human pair; PMID 10706119

Ligand: TNFSF13